One subsystem of EMBL GEMs Clostridium taeniosporum 1 k, a genome-scale metabolic model of Clostridium taeniosporum 1 k: 4 reactions.
The model file names no subsystems; reactions are grouped by the subsystem or pathway that their identifiers have in BiGG, VMH, KEGG or MetaCyc, so a group may be only a fragment of its pathway.

- ATP + 7 CoA + 6 FAD + 6 H2O + 6 NAD+ + Tetradecanoate (n-C14:0) => 7 Acetyl-CoA + AMP + 6 FADH2 + 6 H+ + 6 NADH + Diphosphate in the cytosol. Fatty acid oxidation (tetradecanoate), no gene assigned.
- ATP + 9 CoA + 7 FAD + 8 H2O + 8 NAD+ + Octadecenoate (n-C18:1) => 9 Acetyl-CoA + AMP + 7 FADH2 + 8 H+ + 8 NADH + Diphosphate in the cytosol. FAO10, no gene assigned.
- H2O + Phosphatidylethanolamine (dioctadecanoyl, n-C18:0) => 2-Acyl-sn-glycero-3-phosphoethanolamine (n-C18:0) + H+ + Octadecanoate (n-C18:0) in the cytosol. PLIPA1E180 (EC 3.1.1.32), no gene assigned.
- ATP + 9 CoA + 8 FAD + 8 H2O + 8 NAD+ + Octadecanoate (n-C18:0) => 9 Acetyl-CoA + AMP + 8 FADH2 + 8 H+ + 8 NADH + Diphosphate in the cytosol. Fatty acid oxidation (octadecanoate), no gene assigned.

Subsystem: Fatty Acid Metabolism